Peroxisomal fatty acid beta-oxidation in Coccidioides immitis RS

Class: Lipid metabolism. Proteins placed by automatic annotation (unreviewed entries).

Member: acyl-CoA oxidase (EC 1.3.3.6). Genes: CIMG_13106 (J3K9M2), CIMG_12750 (J3KK54)
  a 2,3-saturated acyl-CoA + O2 = a (2E)-enoyl-CoA + H2O2 [RHEA:38959]
